Protein biosynthesis > ribosome biogenesis > large ribosomal subunit (LSU) > LSU proteome > component RPL36a
Brassica oleracea, MapMan bin assignment (PLAZA 5.0)

Identifier: 17.1.2.1.38
Parent bin: Protein biosynthesis > ribosome biogenesis > large ribosomal subunit (LSU) > LSU proteome

Genes assigned to this bin (5):
- BolC4t25719H
- BolC3t19939H
- BolC7t41899H
- BolC3t17579H
- BolC1t03999H
